A KEGG organism pathway
Organism: Roseibium porphyridii (Prokaryotes > Bacteria > Alphaproteobacteria > Roseibium)
Genes are placed on KEGG's reference pathway by orthology. The organism may not use every step.

## Interactions and regulation (reference wiring, genes placed by orthology)
  Key: -> activation, -| inhibition, => induced expression, =| repressed expression, --- binding, -+- dissociation, ..> indirect effect, -/- lost interaction, ... state change.
  K1718_26460 [ptsH] -> K1718_26465 [manXa] (phosphorylation)
  K1718_26465 [manXa] is linked to D-Mannose 6-phosphate (relation type not given)
  D-Mannose is linked to K1718_26465 [manXa] (relation type not given)
  Nitrogen is linked to ptsN (relation type not given)

## Genes
  K1718_26460: HPr family phosphocarrier protein [K02784]
  K1718_26465: PTS sugar transporter subunit IIA [K02793; EC 2.7.1.191]
  ptsP (K1718_04295): phosphoenolpyruvate--protein phosphotransferase [K08484; EC 2.7.3.9]
  ptsN (K1718_25110): PTS IIA-like nitrogen regulatory protein PtsN [K02806; EC 2.7.1.-]

This pathway is Phosphotransferase system (PTS) - Roseibium porphyridii.
KEGG pathway rpop02060
Class: Environmental Information Processing > Membrane transport
